Pathway: Phenylalanine metabolism - Sulfuricurvum kujiense
KEGG pathway sku00360
Organism: Sulfuricurvum kujiense (Prokaryotes > Bacteria > Campylobacterota > Sulfuricurvum)
The steps and any description are KEGG's general ones. This genome's genes are matched to them by orthology.
Only part of this genome's gene assignments is listed here.
Class: Metabolism > Amino acid metabolism

[Reactions]
- Phenylpyruvate <=> L-Phenylalanine. L-Phenylalanine + 2-Oxoglutarate <=> Phenylpyruvate + L-Glutamate (R00694, EC 2.6.1.1, 2.6.1.9). Catalysed by aspartate aminotransferase: Sulku_1483; histidinol-phosphate aminotransferase: Sulku_1919.
